Threonine biosynthesis in Syntrophothermus lipocalidus DSM 12680

Genome GCF_000092405.1 (Clostridia); 1 of 3 orthologous groups present.

- ThrC, Threonine synthase (COG0498; EC 4.2.3.1): SLIP_RS08790 (WP_041432943.1, 499 aa)
  O-phospho-L-homoserine + H2O = L-threonine + phosphate
Not found in this genome: ThrB (COG0083), SrkA (COG2334)
